Lipid metabolism > lipid trafficking > endoplasmic reticulum-plastid lipid transfer > TGD lipid importer complex > permease component TGD1
Tripterygium wilfordii, MapMan bin assignment (PLAZA 5.0)

Identifier: 5.8.2.2.1
Parent bin: Lipid metabolism > lipid trafficking > endoplasmic reticulum-plastid lipid transfer > TGD lipid importer complex

Genes assigned to this bin (2):
- TWI60G1035
- TWI34G1086
